Pathway: Biosynthesis of various plant secondary metabolites - Bartonella alsatica
KEGG pathway bals00999
Organism: Bartonella alsatica (Prokaryotes > Bacteria > Alphaproteobacteria > Bartonella)
Genes are placed on KEGG's reference pathway by orthology. The organism may not use every step.
Class: Metabolism > Biosynthesis of other secondary metabolites

Reactions:
- L-Methionine => S-Adenosyl-L-methionine. Orthophosphate + Diphosphate + S-Adenosyl-L-methionine <=> ATP + L-Methionine + H2O (R00177, EC 2.5.1.6). Catalysed by S-adenosylmethionine synthetase: HWV54_04975.
- 3-Dehydroshikimate => 3,5-Dehydroshikimate. 3-Dehydroshikimate + NADP+ <=> 3,5-Dehydroshikimate + NADPH + H+ (R12885, EC 1.1.1.25). Catalysed by shikimate dehydrogenase: HWV54_03970.
